Pathway: Glycolysis / Gluconeogenesis - Sediminicoccus rosea
KEGG pathway srf00010
Organism: Sediminicoccus rosea (Prokaryotes > Bacteria > Alphaproteobacteria > Sediminicoccus)
Genes are placed on KEGG's reference pathway by orthology. The organism may not use every step.
Class: Metabolism > Carbohydrate metabolism

Glycolysis is the process of converting glucose into pyruvate and generating small amounts of ATP (energy) and NADH (reducing power). It is a central pathway that produces important precursor metabolites: six-carbon compounds of glucose-6P and fructose-6P and three-carbon compounds of glycerone-P, glyceraldehyde-3P, glycerate-3P, phosphoenolpyruvate, and pyruvate. Acetyl-CoA, another important precursor metabolite, is produced by oxidative decarboxylation of pyruvate. When the enzyme genes of this pathway are examined in completely sequenced genomes, the reaction steps of three-carbon compounds from glycerone-P to pyruvate form a conserved core module, which is found in almost all organisms and which sometimes contains operon structures in bacterial genomes. Gluconeogenesis is a synthesis pathway of glucose from noncarbohydrate precursors. It is essentially a reversal of glycolysis with minor variations of alternative paths.

Gluconeogenesis, oxaloacetate => fructose-6P (module M00003, complete in this genome):
Step 1: Oxaloacetate => Phosphoenolpyruvate. ATP + Oxaloacetate <=> ADP + Phosphoenolpyruvate + CO2 (R00341, EC 4.1.1.49). Catalysed by phosphoenolpyruvate carboxykinase (ATP): LHU95_22450.
Step 2: Phosphoenolpyruvate <=> 2-Phospho-D-glycerate. 2-Phospho-D-glycerate <=> Phosphoenolpyruvate + H2O (R00658, EC 4.2.1.11). Catalysed by enolase 1/2/3: eno (LHU95_09020).
Step 3: 2-Phospho-D-glycerate <=> 3-Phospho-D-glycerate (R01518, EC 5.4.2.12). Catalysed by 2,3-bisphosphoglycerate-independent phosphoglycerate mutase: gpmI (LHU95_05565).
Step 4: 3-Phospho-D-glycerate <=> 3-Phospho-D-glyceroyl phosphate. ATP + 3-Phospho-D-glycerate <=> ADP + 3-Phospho-D-glyceroyl phosphate (R01512, EC 2.7.2.3). Catalysed by phosphoglycerate kinase: LHU95_21065.
Step 5: 3-Phospho-D-glyceroyl phosphate <=> D-Glyceraldehyde 3-phosphate. D-Glyceraldehyde 3-phosphate + Orthophosphate + NAD+ <=> 3-Phospho-D-glyceroyl phosphate + NADH + H+ (R01061, EC 1.2.1.12). Catalysed by glyceraldehyde 3-phosphate dehydrogenase (phosphorylating): gap (LHU95_21070).
Step 6: D-Glyceraldehyde 3-phosphate <=> Glycerone phosphate (R01015, EC 5.3.1.1). Catalysed by triosephosphate isomerase (TIM): tpiA (LHU95_13540).
Step 7: Glycerone phosphate + D-Glyceraldehyde 3-phosphate <=> D-Fructose 1,6-bisphosphate. D-Fructose 1,6-bisphosphate <=> Glycerone phosphate + D-Glyceraldehyde 3-phosphate (R01068, EC 4.1.2.13). Catalysed by fructose-bisphosphate aldolase, class I: LHU95_13615.
Step 8: D-Fructose 1,6-bisphosphate => D-Fructose 6-phosphate. D-Fructose 1,6-bisphosphate + H2O <=> D-Fructose 6-phosphate + Orthophosphate (R00762, EC 3.1.3.11). Catalysed by fructose-1,6-bisphosphatase II: glpX (LHU95_07830).

Pyruvate oxidation, pyruvate => acetyl-CoA (module M00307, complete in this genome):
Step 1: Pyruvate + Thiamin diphosphate => 2-(alpha-Hydroxyethyl)thiamine diphosphate. Pyruvate + Thiamin diphosphate <=> 2-(alpha-Hydroxyethyl)thiamine diphosphate + CO2 (R00014, EC 1.2.4.1). Catalysed by pyruvate dehydrogenase E1 component subunit alpha: pdhA (LHU95_09040); pyruvate dehydrogenase E1 component subunit beta: LHU95_09045; pyruvate dehydrogenase E1 component: LHU95_06680.
Step 2: 2-(alpha-Hydroxyethyl)thiamine diphosphate + Enzyme N6-(lipoyl)lysine <=> [Dihydrolipoyllysine-residue acetyltransferase] S-acetyldihydrolipoyllysine + Thiamin diphosphate (R03270, EC 1.2.4.1). Catalysed by pyruvate dehydrogenase E1 component subunit alpha: pdhA; pyruvate dehydrogenase E1 component subunit beta: LHU95_09045; pyruvate dehydrogenase E1 component: LHU95_06680.
Step 3: [Dihydrolipoyllysine-residue acetyltransferase] S-acetyldihydrolipoyllysine <=> Acetyl-CoA + Enzyme N6-(dihydrolipoyl)lysine. Acetyl-CoA + Enzyme N6-(dihydrolipoyl)lysine <=> CoA + [Dihydrolipoyllysine-residue acetyltransferase] S-acetyldihydrolipoyllysine (R02569, EC 2.3.1.12). Catalysed by pyruvate dehydrogenase E2 component (dihydrolipoyllysine-residue acetyltransferase): LHU95_09050.
  Alternative to steps 1-3: Pyruvate => Acetyl-CoA. Pyruvate + CoA + NAD+ <=> Acetyl-CoA + CO2 + NADH + H+ (R00209, EC 1.2.1.104). Catalysed by pyruvate dehydrogenase E1 component subunit alpha: pdhA; pyruvate dehydrogenase E1 component subunit beta: LHU95_09045; pyruvate dehydrogenase E1 component: LHU95_06680; dihydrolipoyl dehydrogenase: lpdA (LHU95_04320), lpdA (LHU95_09060); pyruvate dehydrogenase E2 component (dihydrolipoyllysine-residue acetyltransferase): LHU95_09050.
Step 4: Enzyme N6-(dihydrolipoyl)lysine <=> Enzyme N6-(lipoyl)lysine. Enzyme N6-(dihydrolipoyl)lysine + NAD+ <=> Enzyme N6-(lipoyl)lysine + NADH + H+ (R07618, EC 1.8.1.4). Catalysed by dihydrolipoyl dehydrogenase: lpdA.

Glycolysis (Embden-Meyerhof pathway), glucose => pyruvate (module M00001, partly present):
Step 1: alpha-D-Glucose => alpha-D-Glucose 6-phosphate. ATP + alpha-D-Glucose <=> ADP + alpha-D-Glucose 6-phosphate (R01786, EC 2.7.1.2). Catalysed by glucokinase: LHU95_17530.
Step 2: alpha-D-Glucose 6-phosphate <=> D-Fructose 6-phosphate (R13199, EC 5.3.1.9). Catalysed by glucose-6-phosphate isomerase: pgi (LHU95_12080).
Step 3: D-Fructose 6-phosphate => D-Fructose 1,6-bisphosphate. Reaction R00756 or R05805. No gene is listed for this step.
Step 4: D-Fructose 1,6-bisphosphate <=> Glycerone phosphate + D-Glyceraldehyde 3-phosphate. Reaction R01068 (LHU95_13615), as in step 7 of module M00003.
Step 5: Glycerone phosphate <=> D-Glyceraldehyde 3-phosphate. Reaction R01015 (tpiA), as in step 6 of module M00003.
Step 6: D-Glyceraldehyde 3-phosphate <=> 3-Phospho-D-glyceroyl phosphate. Reaction R01061 (gap), as in step 5 of module M00003.
Step 7: 3-Phospho-D-glyceroyl phosphate <=> 3-Phospho-D-glycerate. Reaction R01512 (LHU95_21065), as in step 4 of module M00003.
Step 8: 3-Phospho-D-glycerate <=> 2-Phospho-D-glycerate. Reaction R01518 (gpmI), as in step 3 of module M00003.
Step 9: 2-Phospho-D-glycerate <=> Phosphoenolpyruvate. Reaction R00658 (eno), as in step 2 of module M00003.
Step 10: Phosphoenolpyruvate => Pyruvate. ATP + Pyruvate <=> ADP + Phosphoenolpyruvate (R00200, EC 2.7.1.40). Catalysed by pyruvate kinase: pyk (LHU95_19695).

Further reactions:
  beta-D-Glucose => beta-D-Glucose 6-phosphate. ATP + beta-D-Glucose <=> ADP + beta-D-Glucose 6-phosphate (R01600, EC 2.7.1.2). Catalysed by glucokinase: LHU95_17530.
  alpha-D-Glucose 6-phosphate <=> beta-D-Glucose 6-phosphate (R02739, EC 5.3.1.9). Catalysed by glucose-6-phosphate isomerase: pgi.
  alpha-D-Glucose 6-phosphate <=> beta-D-Fructose 6-phosphate (R02740, EC 5.3.1.9). Catalysed by glucose-6-phosphate isomerase: pgi.
  Pyruvate <=> Phosphoenolpyruvate. ATP + Pyruvate + Orthophosphate <=> AMP + Phosphoenolpyruvate + Diphosphate (R00206, EC 2.7.9.1). Catalysed by pyruvate, orthophosphate dikinase: ppdK (LHU95_04110).
  Acetyl-CoA => Acetate. ATP + Acetate + CoA <=> ADP + Acetyl-CoA + Orthophosphate (R00229, EC 6.2.1.13). Catalysed by acetate---CoA ligase (ADP-forming): LHU95_22185.
  Acetate => Acetyl-CoA. ATP + Acetate + CoA <=> AMP + Diphosphate + Acetyl-CoA (R00235, EC 6.2.1.1). Catalysed by acetyl-CoA synthetase: acs (LHU95_04560).
  Acetaldehyde <=> Acetate. Acetaldehyde + NAD+ + H2O <=> Acetate + NADH + H+ (R00710, EC 1.2.1.3). Catalysed by aldehyde dehydrogenase (NAD+): LHU95_10375, LHU95_12930.
  Ethanol <=> Acetaldehyde. Ethanol + NAD+ <=> Acetaldehyde + NADH + H+ (R00754, EC 1.1.1.1). Catalysed by S-(hydroxymethyl)glutathione dehydrogenase / alcohol dehydrogenase: LHU95_14270; alcohol dehydrogenase, propanol-preferring: LHU95_07015.

Compounds on the reference map, across all species:
Pyruvate; Acetyl-CoA; D-Glucose; Acetate; Oxaloacetate; Thiamin diphosphate; Phosphoenolpyruvate; Acetaldehyde; D-Fructose 6-phosphate; D-Glucose 1-phosphate; Glycerone phosphate; D-Glyceraldehyde 3-phosphate; (S)-Lactate; 3-Phospho-D-glycerate; beta-D-Glucose; 3-Phospho-D-glyceroyl phosphate; alpha-D-Glucose; D-Fructose 1,6-bisphosphate; Ethanol; 2-Phospho-D-glycerate; alpha-D-Glucose 6-phosphate; 2,3-Bisphospho-D-glycerate; beta-D-Glucose 6-phosphate; Salicin; 2-(alpha-Hydroxyethyl)thiamine diphosphate; Arbutin; Arbutin 6-phosphate; Salicin 6-phosphate; Enzyme N6-(lipoyl)lysine; Enzyme N6-(dihydrolipoyl)lysine; [Dihydrolipoyllysine-residue acetyltransferase] S-acetyldihydrolipoyllysine

Modules complete in this genome:
  Glycolysis, core module involving three-carbon compounds (M00002)
  Gluconeogenesis, oxaloacetate => fructose-6P (M00003)
  Pyruvate oxidation, pyruvate => acetyl-CoA (M00307)

Related pathways:
  Citrate cycle (TCA cycle); Pentose phosphate pathway; Starch and sucrose metabolism; Pyruvate metabolism; Propanoate metabolism; Carbon fixation by Calvin cycle
